UMP biosynthesis via salvage pathway in Halopseudomonas laoshanensis

Class: Pyrimidine metabolism. Proteins placed by automatic annotation (unreviewed entries).

Sub-pathway: UMP from uracil
Step 1 of 1: uracil phosphoribosyltransferase (EC 2.4.2.9). Genes: upp (DT594_15670, A0A7V7GR50)
  UMP + diphosphate = 5-phospho-alpha-D-ribose 1-diphosphate + uracil [RHEA:13017]
